Organism: Coprobacillus cateniformis. Proteins placed by automatic annotation (unreviewed entries).

Sub-pathway: IMP from hypoxanthine
Step 1 of 1: hypoxanthine phosphoribosyltransferase (EC 2.4.2.8). Genes: HMPREF9488_02199 (E7GBQ8)
  GMP + diphosphate = guanine + 5-phospho-alpha-D-ribose 1-diphosphate [RHEA:25424]
  IMP + diphosphate = hypoxanthine + 5-phospho-alpha-D-ribose 1-diphosphate [RHEA:17973]

Pathway: IMP biosynthesis via salvage pathway (purine metabolism) in Coprobacillus cateniformis.
